Organism: Edaphobacter aggregans. Proteins placed by automatic annotation (unreviewed entries).

Sub-pathway: dUMP from dCTP (dUTP route)
Step 1 of 2: dCTP deaminase (EC 3.5.4.13). Genes: dcd (EDE15_1338, A0A428MGL1)
  dCTP + H2O + H(+) = dUTP + NH4(+) [RHEA:22680]

Pathway: dUMP biosynthesis (pyrimidine metabolism) in Edaphobacter aggregans.
